# Non-homologous end-joining - Lucilia sericata (common green bottle fly)
KEGG pathway lsq03450
Organism: Lucilia sericata (common green bottle fly) (Eukaryotes > Animals > Insects > Diptera)
The steps and any description are KEGG's general ones. This genome's genes are matched to them by orthology.
Class: Genetic Information Processing > Replication and repair

## Genes
* Irbp (119605473): ATP-dependent DNA helicase 2 subunit 1 [K10884]
* Ku80 (119607691): X-ray repair cross-complementing protein 5 [K10885]
* DNAlig4 (119612455): DNA ligase 4 [K10777; EC 6.5.1.1]
* rad50 (119606948): DNA repair protein RAD50 [K10866; EC 3.6.-.-]
* mre11 (119610814): double-strand break repair protein MRE11 [K10865]
* Fen1 (119601795): flap endonuclease 1 [K04799; EC 3.1.-.-]
